Organism: Beta vulgaris subsp. vulgaris
Source: MapMan bin assignment (MapMan store resource 534)

Genes assigned to this bin (1):
- bv3_069880_ohrk

MapMan bin: Protein modification > targeting peptide maturation > endomembrane system > SPC endoplasmic signal peptidase complex > component SPCs3
Identifier: 18.11.1.1.4
Parent bin: Protein modification > targeting peptide maturation > endomembrane system > SPC endoplasmic signal peptidase complex
